Organism: Trochodendron aralioides
Source: MapMan bin assignment (PLAZA 5.0)

Genes assigned to this bin (1):
- TAR629G0611

MapMan bin: Protein translocation > nucleus > nucleocytoplasmic transport > nuclear pore complex (NPC) > inner ring > scaffold nucleoporin (NUP155)
Identifier: 23.5.1.1.2.3
Parent bin: Protein translocation > nucleus > nucleocytoplasmic transport > nuclear pore complex (NPC) > inner ring
